Organism: Asparagus officinalis
Source: MapMan bin assignment (PLAZA 5.0)

Genes assigned to this bin (2):
- evm.TU.AsparagusV1_01.2966.V1.1
- evm.TU.AsparagusV1_07.1866.V1.1

MapMan bin: Protein homeostasis > autophagy > phagophore expansion > ATG8-binding cargo receptor activities > cargo receptor protein (ATI1/2)
Identifier: 19.3.3.1.1
Parent bin: Protein homeostasis > autophagy > phagophore expansion > ATG8-binding cargo receptor activities
